# Oxidative phosphorylation - Methanoculleus chikugoensis
KEGG pathway mchk00190
Organism: Methanoculleus chikugoensis (Prokaryotes > Archaea > Methanobacteriota > Methanoculleus)
Projected from a reference pathway through KEGG orthologs, so not all of it need apply to this organism.
Only part of this genome's gene assignments is listed here.
Class: Metabolism > Energy metabolism

Genes:
* MchiMG62_13840: hypothetical protein [K00425; EC 7.1.1.7]
* MchiMG62_13860: hypothetical protein [K00425; EC 7.1.1.7]
* MchiMG62_11840: plasma-membrane proton-efflux P-type ATPase [K01535; EC 7.1.2.1]
* MchiMG62_04130: ATP synthase subunit A [K02117; EC 7.1.2.2, 7.2.2.1]
* MchiMG62_04150: V-type ATP synthase subunit D [K02120]
* MchiMG62_07170: V-type ATP synthase subunit D [K02120]
* MchiMG62_04080: V-type ATP synthase subunit I [K02123]
* ppaC (MchiMG62_06150): putative manganese-dependent inorganic pyrophosphatase [K15986; EC 3.6.1.1]

Modules complete in this genome:
* V/A-type ATPase, prokaryotes (M00159)
